Putrescine biosynthesis II

Organism: Phyllostachys edulis
Source: Plant Reactome R-PED-1119304; GO: obsolete putrescine biosynthetic process from arginine (GO:0033388)

Inferred computationally, by protein orthology, from the curated rice pathway; names of forms and residue numbers follow that pathway's proteins.

Part of: Amine and polyamine biosynthesis

Steps in order:

Step 1: Arginine decarboxylase
Inputs: L-Arg
Outputs: CO2 + AGM
Takes place in: cytosol
Enzyme or catalyst: Homologues of pyridoxal-dependent decarboxylase protein (LOC_OS06G04070.1), arginine decarboxylase activity (EC 4.1.1.19)
Where:
  L-Arg = L-argininium(1+)
  AGM = agmatinium(2+)
  Homologues of pyridoxal-dependent decarboxylase protein (LOC_OS06G04070.1) = any of PH01000439G0060, PH01000352G0170, PH01005359G0100, PH01003625G0030, PH01003625G0080
Leads to: step 2

Step 2: Agmatine deiminase
Inputs: AGM + H2O
Outputs: NH3 + N-Carbamoylputrescine
Takes place in: cytosol
Enzyme or catalyst: Homologues of agmatine deiminase (LOC_OS04G39210.1), agmatine deiminase activity (EC 3.5.3.12)
Where:
  Homologues of agmatine deiminase (LOC_OS04G39210.1) = any of PH01000035G1530, PH01000041G0980

Participating genes (7): PH01000035G1530, PH01000041G0980, PH01000352G0170, PH01000439G0060, PH01003625G0030, PH01003625G0080, PH01005359G0100